Organism: Oryza sativa ssp. indica
Source: MapMan bin assignment (PLAZA 5.0)

Genes assigned to this bin (3):
- OsR498G0102664700.01
- OsR498G0305361600.01
- OsR498G0307377400.01

MapMan bin: Cell wall organisation > cell wall proteins > hydroxyproline-rich glycoprotein activities > arabinogalactan-protein activities > classical arabinogalactan protein
Identifier: 21.4.1.1.1
Parent bin: Cell wall organisation > cell wall proteins > hydroxyproline-rich glycoprotein activities > arabinogalactan-protein activities
